One subsystem of Path2Models BMID000000142066, a genome-scale metabolic model of Naumovozyma dairenensis (strain ATCC 10597 / BCRC 20456 / CBS 421 / NBRC 0211 / NRRL Y-12639): 1 reaction and 3 genes.
The model assigns no subsystems; reactions are grouped by the KEGG pathway of their KEGG reaction, so a group may be only a fragment of its pathway. Arrows are two-way because the pipeline did not curate directions.

1. Aldehyde:NAD+ oxidoreductase, EC 1.2.1.3
   H2O + perillyl aldehyde + NAD(+) <-> 2 H(+) + NADH(2-) + perillate  (intracellular)
   Genes: ALD4 [NDAI_0A08890] or ALD6 [NDAI_0E02900] or ALD5 [NDAI_0E04930]
   KEGG R06366

Subsystem: Limonene and pinene degradation